Heparin biosynthesis in Leptosomus discolor

Class: Glycan metabolism. Proteins placed by automatic annotation (unreviewed entries).

Member: [heparan sulfate]-glucosamine N-sulfotransferase (EC 2.8.2.8). Genes: N330_06396 (A0A091Q111)
  alpha-D-glucosaminyl-[heparan sulfate](n) + 3'-phosphoadenylyl sulfate = N-sulfo-alpha-D-glucosaminyl-[heparan sulfate](n) + adenosine 3',5'-bisphosphate + 2 H(+) [RHEA:21980]
Other members. Genes: N330_12929 (A0A091P9M6), N330_12264 (A0A091Q4R1), N330_00840 (A0A091QCZ1)
